EMBL GEMs Tetrasphaera japonica T1 X7: Glycolysis / Gluconeogenesis
Organism: Tetrasphaera japonica T1 X7
21 reactions and 36 genes.
The model file names no subsystems; reactions are grouped by the subsystem or pathway that their identifiers have in BiGG, VMH, KEGG or MetaCyc, so a group may be only a fragment of its pathway.

reaction | equation | compartment | EC | gene rule | PMID
Alcohol dehydrogenase (ethanol, NADP) | Ethanol + NADP+ <-> Acetaldehyde + H+ + NADPH | cytosol | 1.1.1.1, 1.1.1.184, 1.1.1.2 | WP_048549527.1 or WP_048551384.1 or WP_083455046.1 | -
Enolase | D-Glycerate 2-phosphate <-> H2O + Phosphoenolpyruvate | cytosol | 4.2.1.11 | WP_048552332.1 or WP_048554992.1 | -
Pyruvate kinase | ADP + H+ + Phosphoenolpyruvate -> ATP + Pyruvate | cytosol | 2.7.1.40 | WP_048555365.1 or WP_048555758.1 | -
Pyruvate dehydrogenase | CoA + NAD+ + Pyruvate -> Acetyl-CoA + CO2 + NADH | cytosol | 2.3.1.12 | WP_048550165.1 and WP_048555379.1 and WP_083454847.1 | -
Pyruvate-ferredoxin oxidoreductase | CoA + Pyruvate + 2 Oxidized ferredoxin -> Acetyl-CoA + CO2 + H+ + 2 Reduced ferredoxin | cytosol | 1.2.7.1, 1.2.7.11 | - | -
Fructose-bisphosphate aldolase | D-Fructose 1,6-bisphosphate <-> Dihydroxyacetone phosphate + Glyceraldehyde 3-phosphate | cytosol | 4.1.2.13 | WP_048549801.1 or WP_048555780.1 | -
Triose-phosphate isomerase | Dihydroxyacetone phosphate <-> Glyceraldehyde 3-phosphate | cytosol | 5.3.1.1 | WP_048549985.1 or WP_048555934.1 | -
Glyceraldehyde-3-phosphate dehydrogenase | Glyceraldehyde 3-phosphate + NAD+ + Phosphate <-> 3-Phospho-D-glyceroyl phosphate + H+ + NADH | cytosol | 1.2.1.59 | WP_048549983.1 | -
Phosphoglycerate kinase | 3-Phospho-D-glycerate + ATP <-> 3-Phospho-D-glyceroyl phosphate + ADP | cytosol | 2.7.2.3 | WP_048549985.1 | -
Fructose-bisphosphatase | D-Fructose 1,6-bisphosphate + H2O -> D-Fructose 6-phosphate + Phosphate | cytosol | 3.1.3.11 | WP_048554221.1 | -
Glucose 6 phosphate isomerase | Beta D glucose 6 phosphate <-> D-Fructose 6-phosphate | cytosol | 5.3.1.9 | WP_048549996.1 | -
Glucose-6-phosphate isomerase | D-Glucose 6-phosphate <-> D-Fructose 6-phosphate | cytosol | 5.3.1.9 | WP_048549996.1 or WP_048553168.1 | -
Glycine-cleavage complex | NAD+ + Dihydrolipolprotein -> H+ + NADH + Lipoylprotein | cytosol | 1.8.1.4 | WP_048554885.1 and WP_083454943.1 | -
Hexokinase (D-glucose:ATP) | ATP + D-Glucose -> ADP + D-Glucose 6-phosphate + H+ | cytosol | 2.7.1.2 | WP_048550248.1 or WP_048551317.1 or WP_048556575.1 or WP_083454995.1 | -
PEPCK re | GTP + Oxaloacetate -> CO2 + GDP + Phosphoenolpyruvate | cytosol | 4.1.1.32 | WP_048552562.1 or WP_048555669.1 | -
Phosphoglycerate mutase | D-Glycerate 2-phosphate <-> 3-Phospho-D-glycerate | cytosol | 5.4.2.12 | WP_048550764.1 or WP_048551537.1 or WP_048552066.1 or WP_048555216.1 or WP_083454304.1 | -
1,4-alpha-glucan branching enzyme (glycogen -> bglycogen) | Glycogen -> Branching glycogen | cytosol | 2.4.1.18 | WP_083454458.1 | -
Glycogen debranching enzyme (bglycogen -> glycogen) | Branching glycogen -> Glycogen | cytosol | 2.4.1.18 | WP_048555302.1 | -
Glycogen phosphorylase | Glycogen + Phosphate -> D-Glucose 1-phosphate | cytosol | - | WP_048550979.1 or WP_083454458.1 | -
Glucose-1-phosphate adenylyltransferase | ATP + D-Glucose 1-phosphate + H+ -> ADPglucose + Diphosphate | cytosol | 2.7.7.27 | WP_048551578.1 | -
Glycogen synthase (ADPGlc) | ADPglucose -> ADP + Glycogen + H+ | cytosol | 2.4.1.21 | WP_048551961.1 | -

Genes: WP_048549527.1, WP_048551384.1, WP_083455046.1, WP_048552332.1, WP_048554992.1, WP_048549801.1, WP_048555780.1, WP_048554221.1, WP_048549996.1, WP_048549983.1, WP_048554885.1, WP_083454943.1, WP_083454458.1, WP_048550979.1, WP_048551961.1, WP_048555302.1, WP_048551578.1, WP_048550248.1, WP_048551317.1, WP_048556575.1, WP_083454995.1, WP_048550165.1, WP_048555379.1, WP_083454847.1, WP_048552562.1, WP_048555669.1, WP_048553168.1, WP_048549985.1, WP_048550764.1, WP_048551537.1, WP_048552066.1, WP_048555216.1, WP_083454304.1, WP_048555365.1, WP_048555758.1, WP_048555934.1